Gut microbiome atlas model msp_0670: Pyruvate metabolism
Organism: unclassified Oscillibacter (metagenomic species pangenome msp_0670)
11 reactions.
The model file names no subsystems; reactions are grouped by the subsystem or pathway that their identifiers have in BiGG, VMH, KEGG or MetaCyc, so a group may be only a fragment of its pathway.

1. (S)-Malate:NADP+ oxidoreductase(oxaloacetate-decarboxylating) (rxn00159), EC 1.1.1.38, 1.1.1.39, 1.1.1.40, 4.1.1.3
   NAD + L-Malate <-> NADH + CO2 + Pyruvate  (cytosol)

2. ATP:pyruvate,water phosphotransferase (rxn00147), EC 2.7.9.2
   H2O + ATP + Pyruvate -> Phosphate + AMP + Phosphoenolpyruvate + H+  (cytosol)

3. ATP:pyruvate,orthophosphate phosphotransferase (rxn00151), EC 2.7.9.1
   PPi + AMP + Phosphoenolpyruvate -> ATP + Phosphate + Pyruvate + H+  (cytosol)

4. (S)-Malate:NADP+ oxidoreductase(oxaloacetate-decarboxylating) (rxn00161), EC 1.1.1.38, 1.1.1.39, 1.1.1.40, 4.1.1.3
   NADP + L-Malate <-> NADPH + CO2 + Pyruvate  (cytosol)

5. (R)-Lactate:NAD+ oxidoreductase (rxn00500), EC 1.1.1.28
   NADH + Pyruvate + H+ -> NAD + D-Lactate  (cytosol)

6. NTP:pyruvate O2-phosphotransferase (rxn01667), EC 2.7.1.40
   Phosphoenolpyruvate + NDP -> Pyruvate + NTP  (cytosol)

7. Acetyl adenylate:CoA ligase (AMP-forming) (rxn00176), EC 6.2.1.1
   CoA + Acetyl adenylate -> AMP + Acetyl-CoA  (cytosol)

8. Acetate:CoA ligase (AMP-forming) (rxn00226), EC 6.2.1.1
   PPi + Acetyl adenylate -> ATP + Acetate + H+  (cytosol)

9. S-(2-Hydroxyacyl)glutathione hydrolase (rxn01274), EC 3.1.2.6
   H2O + (R)-S-Lactoylglutathione -> GSH + H+ + D-Lactate  (cytosol)

10. (R)-S-Lactoylglutathione methylglyoxal-lyase (isomerizing) (rxn01834), EC 4.4.1.5
   (R)-S-Lactoylglutathione -> GSH + 2-Oxopropanal  (cytosol)

11. (R)-Lactaldehyde:NAD+ oxidoreductase (rxn01831), EC 1.1.1.78, 1.1.1.79, 1.1.1.21
   NADH + H+ + 2-Oxopropanal -> NAD + D-Lactaldehyde  (cytosol)